Glyoxylate cycle in Sphingobium quisquiliarum P25

Class: Carbohydrate metabolism. Proteins placed by automatic annotation (unreviewed entries).

Sub-pathway: (S)-malate from isocitrate
Step 2 of 2: malate synthase (EC 2.3.3.9). Genes: glcB (L288_03885, T0IFG9)
  glyoxylate + acetyl-CoA + H2O = (S)-malate + CoA + H(+) [RHEA:18181]
